Ergot alkaloid biosynthesis in Colletotrichum sidae

Class: Alkaloid biosynthesis. Proteins placed by automatic annotation (unreviewed entries).

Other members. Genes: ifgF2 (C8034_v004459, A0A4R8T8A7)
